Auxin signalling

Organism: Leersia perrieri
Source: Plant Reactome R-LPE-5608118; GO: auxin-activated signaling pathway (GO:0009734)

Inferred computationally, by protein orthology, from the curated rice pathway; names of forms and residue numbers follow that pathway's proteins.

Parent pathway: Hormone signaling, transport, and metabolism; Regulation of seed size

Steps (the source gives no order; links and order are inferred where one step's product is used by another):

Step 1: IAA/ABP1
Inputs: IAA + LPERR12G11760
Outputs: IAA/ABP1
Compartment: plasma membrane
Where:
  IAA = indole-3-acetic acid
  IAA/ABP1 = complex of LPERR12G11760, IAA
Next: step 2

Step 2: IAA/ABP1/SKU5_CBP1
Inputs: IAA/ABP1 + SKU5_CBP1
Outputs: IAA/ABP1/SKU5_CBP1
Compartment: plasma membrane
Where:
  SKU5_CBP1 = any of LPERR10G11560, LPERR06G00260, LPERR08G03280
  IAA/ABP1/SKU5_CBP1 = complex of IAA/ABP1, SKU5_CBP1
Next: step 3

Step 3: IAA/ABP release
Inputs: IAA/ABP1/SKU5_CBP1 [plasma membrane]
Outputs: IAA/ABP1 [cytosol]
Next: step 5

Step 4: Clathrin-mediated endocytosis of PIN protein
Inputs: PIN [plasma membrane]
Outputs: PIN protein [endosome]
Where:
  PIN = any of LPERR02G26360, Homologues of PIN 1b (LOC_OS11G04190), LPERR06G07720, LPERR01G20810, LPERR01G29530, LPERR05G22500
  Homologues of PIN 1b (LOC_OS11G04190) = any of LPERR11G01920, LPERR12G02050
  PIN protein = any of LPERR02G26360, Homologues of PIN 1b (LOC_OS11G04190), LPERR06G07720, LPERR01G20810, LPERR01G29530, LPERR05G22500
Next: step 5

Step 5: IAA efflux
Inputs: IAA/ABP1 [cytosol] + PIN protein [endosome]
Outputs: LPERR12G11760 [cytosol] + PIN/IAA [cytosol]
Where:
  PIN/IAA = complex of PIN protein, IAA
Next: step 6

Step 6: IAA efflux into nucleus
Inputs: PIN/IAA [cytosol]
Outputs: IAA [nucleoplasm]
Next: step 7

Step 7: TIRI-IAA-AUX/IAA interaction (Auxin binds TIR1 and Aux/IAA)
Inputs: IAA + AUX/IAA protein + TIR1/AFB like
Outputs: TIR1-IAA-AUX/IAA complex
Compartment: nucleoplasm
Where:
  AUX/IAA protein = any of LPERR08G00960, LPERR02G30810, LPERR03G22160, LPERR05G19160, LPERR01G05440, LPERR11G06320, LPERR02G08140, LPERR05G02360
  TIR1/AFB like = any of LPERR03G05760, LPERR05G03210, LPERR11G11710, LPERR04G07640
  TIR1-IAA-AUX/IAA complex = complex of AUX/IAA protein, TIR1/AFB like, IAA
Next: step 8

Step 8: Ubiquitination and degradation of AUX/IAA
Inputs: TIR1-IAA-AUX/IAA complex
Compartment: nucleoplasm

Step 9: ARF inactivation by AUX/IAA
Inputs: ARF + AUX/IAA protein
Outputs: AUX/IAA-ARF complex
Compartment: nucleoplasm
Where:
  ARF = any of LPERR11G11950, LPERR10G09970, LPERR06G21020, LPERR06G20540, LPERR06G05720, LPERR05G21420, LPERR05G18660, LPERR04G26090, LPERR04G24670, LPERR04G24160, LPERR01G26810, LPERR01G22260, LPERR01G37140, LPERR12G09930, LPERR02G16580
  AUX/IAA-ARF complex = complex of ARF, AUX/IAA protein

Step 10: ROP activation
Inputs: ROP6 like-GDP
Outputs: ROP6 like-GTP
Compartment: cytosol
Activated by: LPERR03G13960
Where:
  ROP6 like-GDP = any of ROP-GDP (LOC_Os02g02840-GDP), ROP-GDP (LOC_Os02g58730-GDP)
  ROP-GDP (LOC_Os02g02840-GDP) = complex of LPERR02G01340, GDP
  ROP-GDP (LOC_Os02g58730-GDP) = complex of LPERR02G31980, GDP
  ROP6 like-GTP = any of ROP-GTP (LOC_Os02g02840-GTP), ROP-GTP (LOC_Os02g58730-GTP)
  ROP-GTP (LOC_Os02g02840-GTP) = complex of LPERR02G01340, GTP
  ROP-GTP (LOC_Os02g58730-GTP) = complex of LPERR02G31980, GTP

Participating genes (41): LPERR01G05440, LPERR01G20810, LPERR01G22260, LPERR01G26810, LPERR01G29530, LPERR01G37140, LPERR02G01340, LPERR02G08140, LPERR02G16580, LPERR02G26360, LPERR02G30810, LPERR02G31980, LPERR03G05760, LPERR03G13960, LPERR03G22160, LPERR04G07640, LPERR04G24160, LPERR04G24670, LPERR04G26090, LPERR05G02360, LPERR05G03210, LPERR05G18660, LPERR05G19160, LPERR05G21420, LPERR05G22500, LPERR06G00260, LPERR06G05720, LPERR06G07720, LPERR06G20540, LPERR06G21020, LPERR08G00960, LPERR08G03280, LPERR10G09970, LPERR10G11560, LPERR11G01920, LPERR11G06320, LPERR11G11710, LPERR11G11950, LPERR12G02050, LPERR12G09930, LPERR12G11760